Organism: Homo sapiens
Evidence: text mining, prediction, high-throughput screens or automatic expansion of pathway diagrams; not curated as such by hand

Text-mined or predicted regulation:
- MAFB (Transcription factor MafB) induces transcription of [this gene product] [GEREDB; PMID 16127159]
- SPIC (Transcription factor Spi-C) induces transcription of [this gene product] [GEREDB; PMID 16127159]
- Transcription factors without a cited paper, each regulates transcription of [this gene product]: CTCF, EGR1, FOS, STAT1 [PAZAR, DoRothEA confidence D]; FOXP1 [JASPAR, PAZAR, DoRothEA confidence C]

Target: CD5L
Identifier: O43866
Protein name: CD5 antigen-like